Response to heavy metals

Organism: Oryza meridionalis
Source: Plant Reactome R-OME-9618278; GO: response to abiotic stimulus (GO:0009628)

Inferred computationally, by protein orthology, from the curated rice pathway; names of forms and residue numbers follow that pathway's proteins.

Parent pathway: Responses to stimuli: abiotic stimuli and stresses
Contains the pathways:
- Arsenic uptake and detoxification
- Response to Aluminum stress

Genes (sub-pathways included) (19): OMERI01G05060, OMERI01G35560, OMERI02G00210, OMERI02G03170, OMERI02G11040, OMERI03G00250, OMERI03G31690, OMERI04G03210, OMERI04G05010, OMERI04G05080, OMERI04G21280, OMERI05G01390, OMERI06G09730, OMERI06G26150, OMERI07G10100, OMERI09G13630, OMERI10G03890, OMERI10G08590, OMERI10G12200